Lysine biosynthesis in Aminithiophilus ramosus J.5.4.2-T.3.5.2

Genome GCF_018069705.1 (Synergistota); 10 of 12 orthologous groups present.

- MetL1, Aspartate kinase (COG0527; EC 2.7.2.4): KAR29_RS09465 (WP_274372753.1, 404 aa)
- Asd, Aspartate-semialdehyde dehydrogenase (COG0136; EC 1.2.1.11): KAR29_RS09460 (WP_274372752.1, 335 aa)
- DapA, 4-hydroxy-tetrahydrodipicolinate synthase (COG0329; EC 4.3.3.7): KAR29_RS07395 (WP_274372371.1, 298 aa)
- DapB, 4-hydroxy-tetrahydrodipicolinate reductase (COG0289; EC 1.17.1.8): KAR29_RS12155 (WP_274373252.1, 260 aa)
- AbgB, N-acetyldiaminopimelate deacetylase (COG1473; EC 3.5.1.47): KAR29_RS00185 (WP_274373641.1, 391 aa), KAR29_RS00875 (WP_274373772.1, 385 aa), KAR29_RS01440 (WP_274373883.1, 399 aa), KAR29_RS01635 (WP_274373920.1, 402 aa), KAR29_RS04210 (WP_274374379.1, 393 aa), KAR29_RS04660 (WP_274374467.1, 393 aa), KAR29_RS05205 (WP_274374561.1, 400 aa), KAR29_RS05695 (WP_274374648.1, 393 aa), KAR29_RS06230 (WP_274374748.1, 397 aa), KAR29_RS08690 (WP_274372606.1, 396 aa), KAR29_RS12730 (WP_274373366.1, 430 aa), KAR29_RS12735 (WP_274373367.1, 403 aa), KAR29_RS13850 (WP_274373582.1, 395 aa)
- DapF, Diaminopimelate epimerase (COG0253; EC 5.1.1.7): KAR29_RS12575 (WP_274373335.1, 273 aa)
- LysA, Diaminopimelate decarboxylase (COG0019; EC 4.1.1.20): KAR29_RS05895 (WP_274374686.1, 394 aa)
- ARO8, 2-aminoadipate aminotransferase (COG1167; EC 2.6.1.39): KAR29_RS06215 (WP_274374745.1, 450 aa), KAR29_RS06295 (WP_274374761.1, 403 aa), KAR29_RS06300 (WP_274374762.1, 402 aa), KAR29_RS11895 (WP_274374988.1, 410 aa), KAR29_RS12355 (WP_274373291.1, 395 aa)
- LysX, LysW-2-aminoadipate ligase (COG0189; EC 6.3.2.43): KAR29_RS00425 (WP_274373685.1, 276 aa), KAR29_RS10135 (WP_274372874.1, 302 aa)
- Saccharopine reductase, EC 1.5.1.10 (COG1748): KAR29_RS05845 (WP_274374678.1, 441 aa), KAR29_RS11010 (WP_274373039.1, 413 aa), KAR29_RS11030 (WP_274373043.1, 440 aa), KAR29_RS11120 (WP_274373059.1, 383 aa)
Not found in this genome: DapD (COG2171), Lys2b (COG3320)
